Pathway: Cyanoamino acid metabolism - Methylococcus capsulatus
KEGG pathway mca00460
Organism: Methylococcus capsulatus (Prokaryotes > Bacteria > other Gammaproteobacteria > Methylococcus)
Genes are placed on KEGG's reference pathway by orthology. The organism may not use every step.
Class: Metabolism > Metabolism of other amino acids

## Reactions
3-Cyano-L-alanine => gamma-Glutamyl-beta-cyanoalanine. 3-Cyano-L-alanine + L-Glutamate <=> gamma-Glutamyl-beta-cyanoalanine + H2O (R03970, EC 2.3.2.2). Catalysed by gamma-glutamyltranspeptidase / glutathione hydrolase: ggt (MCA2148).
3-Aminopropiononitrile => gamma-Glutamyl-beta-aminopropiononitrile. 3-Aminopropiononitrile + L-Glutamate <=> gamma-Glutamyl-beta-aminopropiononitrile + H2O (R03971, EC 2.3.2.2). Catalysed by gamma-glutamyltranspeptidase / glutathione hydrolase: ggt.
Dhurrin => (S)-4-Hydroxymandelonitrile. Dhurrin + H2O <=> (S)-4-Hydroxymandelonitrile + beta-D-Glucose (R10035, EC 3.2.1.21). Catalysed by beta-glucosidase: bgl (MCA1578).
Glycine <=> L-Serine. 5,10-Methylenetetrahydrofolate + Glycine + H2O <=> Tetrahydrofolate + L-Serine (R00945, EC 2.1.2.1). Catalysed by glycine hydroxymethyltransferase: glyA (MCA1660).
Prunasin => Mandelonitrile. Prunasin + H2O <=> Mandelonitrile + D-Glucose (R02558, EC 3.2.1.21). Catalysed by beta-glucosidase: bgl.
Amygdalin => Prunasin. Prunasin + D-Glucose <=> Amygdalin + H2O (R02985, EC 3.2.1.21). Catalysed by beta-glucosidase: bgl.
Lotaustralin => (2R)-2-Hydroxy-2-methylbutanenitrile. Lotaustralin + H2O <=> (2R)-2-Hydroxy-2-methylbutanenitrile + beta-D-Glucose (R10039, EC 3.2.1.21). Catalysed by beta-glucosidase: bgl.
Linamarin => Acetone cyanohydrin. Linamarin + H2O <=> Acetone cyanohydrin + beta-D-Glucose (R10040, EC 3.2.1.21). Catalysed by beta-glucosidase: bgl.
